Organism: Hordeum vulgare
Source: MapMan bin assignment (PLAZA 5.0)

Genes assigned to this bin (2):
- Horvu_MOREX_6H01G589100
- Horvu_MOREX_6H01G064400

MapMan bin: External stimuli response > virus > virus infection > resistance factor (BTR1)
Identifier: 26.11.3.2
Parent bin: External stimuli response > virus > virus infection
